Organism: Aythya fuligula. Proteins placed by automatic annotation (unreviewed entries).

Member: trimethyllysine dioxygenase (EC 1.14.11.8). Genes: TMLHE (A0A6J3DRK8)
  N(6),N(6),N(6)-trimethyl-L-lysine + 2-oxoglutarate + O2 = (3S)-3-hydroxy-N(6),N(6),N(6)-trimethyl-L-lysine + succinate + CO2 [RHEA:14181]
Member: gamma-butyrobetaine dioxygenase (EC 1.14.11.1). Genes: BBOX1 (A0A6J3D424)
  4-(trimethylamino)butanoate + 2-oxoglutarate + O2 = carnitine + succinate + CO2 [RHEA:24028]

Pathway: carnitine biosynthesis (amine and polyamine biosynthesis) in Aythya fuligula.
